tRNA modification in Candidatus Bathyarchaeota archaeon

Genome GCA_020344435.1 (Other_Archaea); 23 of 67 orthologous groups present.

- MiaB, tRNA A37 methylthiotransferase MiaB (COG0621; EC 2.8.4.3): JSW53_01910 (UCC33781.1, 443 aa)
  N(6)-dimethylallyladenosine(37) in tRNA + (sulfur carrier)-SH + AH2 + 2 S-adenosyl-L-methionine = 2-methylsulfanyl-N(6)-dimethylallyladenosine(37) in tRNA + (sulfur carrier)-H + 5'-deoxyadenosine + L-methionine + A + S-adenosyl-L-homocysteine + 2 H(+)
- TsaC, tRNA A37 threonylcarbamoyladenosine synthetase subunit TsaC/SUA5/YrdC (COG0009; EC 2.7.7.87): JSW53_05395 (UCC33206.1, 205 aa)
  L-threonine + hydrogencarbonate + ATP = L-threonylcarbamoyladenylate + diphosphate + H2O
- TsaD, tRNA A37 threonylcarbamoyltransferase TsaD (COG0533; EC 2.3.1.234): JSW53_05305 (UCC34110.1, 334 aa)
  L-threonylcarbamoyladenylate + adenosine(37) in tRNA = N(6)-L-threonylcarbamoyladenosine(37) in tRNA + AMP + H(+)
- Bud32, tRNA A37 threonylcarbamoyltransferase component Bud32 (COG3642): JSW53_02705 (UCC33930.1, 234 aa), JSW53_05300 (UCC34111.1, 213 aa)
- Pcc1, tRNA A37 threonylcarbamoyladenosine modification (KEOPS) complex,  Pcc1 subunit (COG2892): JSW53_03715 (UCC32915.1, 90 aa)
- Trm11, tRNA G10 N-methylase Trm11 (COG1041; EC 2.1.1.214): JSW53_00145 (UCC33461.1, 192 aa)
  guanosine(10) in tRNA + S-adenosyl-L-methionine = N(2)-methylguanosine(10) in tRNA + S-adenosyl-L-homocysteine + H(+)
- QueG, Epoxyqueuosine reductase QueG (queuosine biosynthesis) (COG1600; EC 1.17.99.6): JSW53_02315 (UCC33858.1, 288 aa), JSW53_06045 (UCC33324.1, 147 aa), JSW53_06595 (UCC33424.1, 233 aa)
  epoxyqueuosine(34) in tRNA + AH2 = queuosine(34) in tRNA + A + H2O
- CCA1, tRNA nucleotidyltransferase (CCA-adding enzyme) (COG1746; EC 2.7.7.72): JSW53_00115 (UCC33455.1, 472 aa)
  a tRNA precursor + 2 CTP + ATP = a tRNA with a 3' CCA end + 3 diphosphate
- Cgi121, tRNA threonylcarbamoyladenosine modification (KEOPS) complex,  Cgi121 subunit (COG1617): JSW53_05385 (UCC33204.1, 188 aa)
- Gcd14, tRNA A58 N-methylase Trm61 (COG2519; EC 2.1.1.220): JSW53_06290 (UCC33369.1, 256 aa)
  adenosine(58) in tRNA + S-adenosyl-L-methionine = N(1)-methyladenosine(58) in tRNA + S-adenosyl-L-homocysteine + H(+)
- Pus10, tRNA U54 and U55 pseudouridine synthase Pus10 (COG1258; EC 5.4.99.25): JSW53_00185 (UCC33468.1, 442 aa)
  uridine(55) in tRNA = pseudouridine(55) in tRNA
- SEN2, tRNA splicing endonuclease subunit SEN34 (COG1676; EC 4.6.1.16): JSW53_04460 (UCC33047.1, 185 aa), JSW53_04775 (UCC33099.1, 189 aa)
  pretRNA = a 3'-half-tRNA molecule with a 5'-OH end + a 5'-half-tRNA molecule with a 2',3'-cyclic phosphate end + an intron with a 2',3'-cyclic phosphate and a 5'-hydroxyl terminus
- Tan1, tRNA(Ser,Leu) C12 N-acetylase TAN1, contains THUMP domain (COG1818): JSW53_05390 (UCC33205.1, 194 aa)
- Tgt, Queuine/archaeosine tRNA-ribosyltransferase (COG0343; EC 2.4.2.29): JSW53_00755 (UCC33570.1, 521 aa)
  7-aminomethyl-7-carbaguanine + guanosine(34) in tRNA = 7-aminomethyl-7-carbaguanosine(34) in tRNA + guanine
- TiaS, tRNA(Ile2) C34 agmatinyltransferase TiaS (COG1571; EC 6.3.4.22): JSW53_00980 (UCC33610.1, 442 aa)
  cytidine(34) in tRNA(Ile2) + agmatine + ATP + H2O = 2-agmatinylcytidine(34) in tRNA(Ile2) + AMP + 2 phosphate + 2 H(+)
- TilS, tRNA(Ile)-lysidine synthase TilS/MesJ or tRNA-C32 2-thiocytidine synthase TtcA (COG0037; EC 6.3.4.19;EC 2.8.1.-): JSW53_05595 (UCC33241.1, 312 aa)
  cytidine(34) in tRNA(Ile2) + L-lysine + ATP = lysidine(34) in tRNA(Ile2) + AMP + diphosphate + H(+)
- Trm5, tRNA-G37 N-methylase Trm5 (COG2520; EC 2.1.1.228): JSW53_04540 (UCC33060.1, 285 aa)
  guanosine(37) in tRNA + S-adenosyl-L-methionine = N(1)-methylguanosine(37) in tRNA + S-adenosyl-L-homocysteine + H(+)
- Trm7, tRNA-C32/G34 (ribose-2'-O)-methylase Trm7 (COG0293; EC 2.1.1.205): JSW53_05310 (UCC33189.1, 201 aa)
  cytidine(32)/guanosine(34) in tRNA + 2 S-adenosyl-L-methionine = 2'-O-methylcytidine(32)/2'-O-methylguanosine(34) in tRNA + 2 S-adenosyl-L-homocysteine + 2 H(+)
- CmoM, tRNA-U34 5-carboxymethoxyuridine methylase CmoM (COG2227; EC:2.1.1.-): JSW53_05665 (UCC33255.1, 207 aa)
- TrmO, tRNA (Thr-GGU) A37 N6-methylase (COG1720; EC 2.1.1.-): JSW53_00290 (UCC33486.1, 161 aa)
- Trm1, tRNA-G26 N,N-dimethylase Trm1 (COG1867; EC 2.1.1.216): JSW53_03850 (UCC32938.1, 399 aa)
  guanosine(26) in tRNA + 2 S-adenosyl-L-methionine = N(2)-dimethylguanosine(26) in tRNA + 2 S-adenosyl-L-homocysteine + 2 H(+)
- TruD, tRNA(Glu) U13 pseudouridine synthase TruD (COG0585; EC 5.4.99.27): JSW53_03400 (UCC32859.1, 383 aa)
  uridine(13) in tRNA = pseudouridine(13) in tRNA
- Tyw1, Wyosine [tRNA(Phe)-imidazoG37] synthetase (COG0731; EC 4.1.3.44): JSW53_06185 (UCC33350.1, 319 aa)
  N(1)-methylguanosine(37) in tRNA(Phe) + pyruvate + S-adenosyl-L-methionine = 4-demethylwyosine(37) in tRNA(Phe) + 5'-deoxyadenosine + L-methionine + CO2 + H2O
Not found in this genome: DusA (COG0042), MiaA (COG0324), MiaE (COG4445), TsaB (COG1214), TsaE (COG0802), TcdA (COG1179), TrmB (COG0220), TrmD (COG0336), MnmA (COG0482), MnmC (COG4121), MnmE (COG0486), MnmG (COG0445), PcnB (COG0617), QueA (COG0809), QueC (COG0603), QueD (COG0720), QueE (COG0602), QueFC (COG0780), SelU (COG2603), SpoU (COG0566), TadA (COG0590), RluF (COG1187), Thg1 (COG4021), TmcA (COG1444), TmcAL (COG1323), Trl1 (COG5324), Trm4 (COG0144), TrmA (COG2265), TrmFO (COG1206), TrmJ (COG0565), Dcm (COG0270), CmoB (COG0500), TapT (COG1187), TrmK (COG2384), TrmL (COG0219), TrmN6 (COG4123), TrmR (COG4122), TrmY (COG1901), Trm10 (COG2419), Trm14 (COG0116), TruA (COG0101), TruB (COG0130), Tyw3 (COG1590),  (COG2117)
